Organism: Corynebacterium epidermidicanis. Proteins placed by automatic annotation (unreviewed entries).

Sub-pathway: S-adenosyl-L-methionine from L-methionine
Step 1 of 1: methionine adenosyltransferase (EC 2.5.1.6). Genes: metK (CEPID_06845, A0A0G3GWM5)
  L-methionine + ATP + H2O = S-adenosyl-L-methionine + phosphate + diphosphate [RHEA:21080]

Pathway: S-adenosyl-L-methionine biosynthesis (amino-acid biosynthesis) in Corynebacterium epidermidicanis.
